Organism: Verticillium longisporum. Proteins placed by automatic annotation (unreviewed entries).

Sub-pathway: prephenate from chorismate
Step 1 of 1: chorismate mutase (EC 5.4.99.5). Genes: BN1708_002988 (A0A0G4L7K5), BN1708_006081 (A0A0G4MHC2)
  chorismate = prephenate [RHEA:13897]

Pathway: prephenate biosynthesis (metabolic intermediate biosynthesis) in Verticillium longisporum.
